A KEGG organism pathway
Organism: Terrabacter sp. C0L_2 (Prokaryotes > Bacteria > Actinomycetota > Terrabacter)
Projected from a reference pathway through KEGG orthologs, so not all of it need apply to this organism.

Reactions
* L-Tyrosine <=> 3-(4-Hydroxyphenyl)pyruvate. L-Tyrosine + 2-Oxoglutarate <=> 3-(4-Hydroxyphenyl)pyruvate + L-Glutamate (R00734, EC 2.6.1.1, 2.6.1.9). Catalysed by histidinol-phosphate aminotransferase: cobC (U5C87_06210), hisC (U5C87_07060), U5C87_13035; aspartate aminotransferase: U5C87_07685.
* Prephenate => 3-(4-Hydroxyphenyl)pyruvate. Prephenate + NAD+ <=> 3-(4-Hydroxyphenyl)pyruvate + CO2 + NADH + H+ (R01728, EC 1.3.1.12). Catalysed by prephenate dehydrogenase: U5C87_14985.

Name of this pathway: Novobiocin biosynthesis - Terrabacter sp. C0L_2
KEGG pathway ted00401
Class: Metabolism > Biosynthesis of other secondary metabolites
